Organism: Oryza sativa ssp. japonica
Source: MapMan bin assignment (PLAZA 5.0)

Genes assigned to this bin (1):
- Os04g0349401

MapMan bin: RNA processing > pre-mRNA splicing > U12-type-intron-specific minor spliceosome > U11 small nuclear ribonucleoprotein particle (snRNP) > protein factor (U11-48K)
Identifier: 16.2.4.1.2
Parent bin: RNA processing > pre-mRNA splicing > U12-type-intron-specific minor spliceosome > U11 small nuclear ribonucleoprotein particle (snRNP)
